Protein glycosylation in Rhinolophus ferrumequinum

Class: Protein modification. Proteins placed by automatic annotation (unreviewed entries).

Member: alpha-1,3-mannosyl-glycoprotein 2-beta-N-acetylglucosaminyltransferase (EC 2.4.1.101). Genes: MGAT1 (A0A671G410)
  N(4)-(alpha-D-Man-(1->3)-[alpha-D-Man-(1->3)-[alpha-D-Man-(1->6)]-alpha-D-Man-(1->6)]-beta-D-Man-(1->4)-beta-D-GlcNAc-(1->4)-beta-D-GlcNAc)-L-asparaginyl-[protein] (N-glucan mannose isomer 5A1,2) + UDP-N-acetyl-alpha-D-glucosamine = N(4)-{beta-D-GlcNAc-(1->2)-alpha-D-Man-(1->3)-[alpha-D-Man-(1->3)-[alpha-D-Man-(1->6)]-alpha-D-Man-(1->6)]-beta-D-Man-(1->4)-beta-D-GlcNAc-(1->4)-beta-D-GlcNAc}-L-asparaginyl-[protein] + UDP + H(+) [RHEA:11456]
Member: D-ribitol-5-phosphate cytidylyltransferase (EC 2.7.7.40). Genes: CRPPA (A0A671FIN6)
  D-ribitol 5-phosphate + CTP + H(+) = CDP-L-ribitol + diphosphate [RHEA:12456]
  D-ribose 5-phosphate + CTP + H(+) = CDP-D-ribose + diphosphate [RHEA:53872]
  D-ribulose 5-phosphate + CTP + H(+) = CDP-D-ribulose + diphosphate [RHEA:53612]
Member: alpha-1,6-mannosyl-glycoprotein 2-beta-N-acetylglucosaminyltransferase (EC 2.4.1.143). Genes: MGAT2 (A0A671EG32)
  an N(4)-{beta-D-GlcNAc-(1->2)-alpha-D-Man-(1->3)-[alpha-D-Man-(1->6)]-beta-D-Man-(1->4)-beta-D-GlcNAc-(1->4)-beta-D-GlcNAc}-L-asparaginyl-[protein] + UDP-N-acetyl-alpha-D-glucosamine = N(4)-{beta-D-GlcNAc-(1->2)-alpha-D-Man-(1->3)-[beta-D-GlcNAc-(1->2)-alpha-D-Man-(1->6)]-beta-D-Man-(1->4)-beta-D-GlcNAc-(1->4)-beta-D-GlcNAc}-L-asparaginyl-[protein] + UDP + H(+) [RHEA:12941]
Member: glycoprotein 6-alpha-L-fucosyltransferase (EC 2.4.1.68). Genes: FUT8 (A0A671DLQ6)
  N(4)-{beta-D-GlcNAc-(1->2)-alpha-D-Man-(1->3)-[beta-D-GlcNAc-(1->2)-alpha-D-Man-(1->6)]-beta-D-Man-(1->4)-beta-D-GlcNAc-(1->4)-beta-D-GlcNAc}-L-asparaginyl-[protein] + GDP-beta-L-fucose = an N(4)-{beta-D-GlcNAc-(1->2)-alpha-D-Man-(1->3)-[beta-D-GlcNAc-(1->2)-alpha-D-Man-(1->6)]-beta-D-Man-(1->4)-beta-D-GlcNAc-(1->4)-[alpha-L-Fuc-(1->6)]-beta-D-GlcNAc}-L-asparaginyl-[protein] + GDP + H(+) [RHEA:12985]
Member: UDP-N-acetylglucosamine--dolichyl-phosphate N-acetylglucosaminephosphotransferase (EC 2.7.8.15). Genes: DPAGT1 (A0A671FE41)
  a di-trans,poly-cis-dolichyl phosphate + UDP-N-acetyl-alpha-D-glucosamine = an N-acetyl-alpha-D-glucosaminyl-diphospho-di-trans,poly-cis-dolichol + UMP [RHEA:13289]
Member: dolichyldiphosphatase (EC 3.6.1.43). Genes: DOLPP1 (A0A671G4Q7)
  a di-trans,poly-cis-dolichyl diphosphate + H2O = a di-trans,poly-cis-dolichyl phosphate + phosphate + H(+) [RHEA:14385]
Member: xylosylprotein 4-beta-galactosyltransferase (EC 2.4.1.133). Genes: B4GALT7 (A0A671EAV5)
  3-O-(beta-D-xylosyl)-L-seryl-[protein] + UDP-alpha-D-galactose = 3-O-(beta-D-galactosyl-(1->4)-beta-D-xylosyl)-L-seryl-[protein] + UDP + H(+) [RHEA:15297]
Member: N-acetylgalactosaminide beta-1,3-galactosyltransferase (EC 2.4.1.122). Genes: C1GALT1 (A0A671FWW7)
  an N-acetyl-alpha-D-galactosaminyl derivative + UDP-alpha-D-galactose = a beta-D-galactosyl-(1->3)-N-acetyl-alpha-D-galactosaminyl derivative + UDP + H(+) [RHEA:15621]
  a 3-O-[N-acetyl-alpha-D-galactosaminyl]-L-threonyl-[protein] + UDP-alpha-D-galactose = a 3-O-[beta-D-galactosyl-(1->3)-N-acetyl-alpha-D-galactosaminyl]-L-threonyl-[protein] + UDP + H(+) [RHEA:56196]
  a 3-O-[N-acetyl-alpha-D-galactosaminyl]-L-seryl-[protein] + UDP-alpha-D-galactose = a 3-O-[beta-D-galactosyl-(1->3)-N-acetyl-alpha-D-galactosaminyl]-L-seryl-[protein] + UDP + H(+) [RHEA:56200]
Member: N-acetylgalactosaminide beta-1,3-galactosyltransferase (EC 2.4.1.122). Genes: C1GALT1 (A0A671FRL4)
  an N-acetyl-alpha-D-galactosaminyl derivative + UDP-alpha-D-galactose = a beta-D-galactosyl-(1->3)-N-acetyl-alpha-D-galactosaminyl derivative + UDP + H(+) [RHEA:15621]
  a 3-O-[N-acetyl-alpha-D-galactosaminyl]-L-seryl-[protein] + UDP-alpha-D-galactose = a 3-O-[beta-D-galactosyl-(1->3)-N-acetyl-alpha-D-galactosaminyl]-L-seryl-[protein] + UDP + H(+) [RHEA:56200]
  a 3-O-[N-acetyl-alpha-D-galactosaminyl]-L-threonyl-[protein] + UDP-alpha-D-galactose = a 3-O-[beta-D-galactosyl-(1->3)-N-acetyl-alpha-D-galactosaminyl]-L-threonyl-[protein] + UDP + H(+) [RHEA:56196]
Member: alpha-1,6-mannosyl-glycoprotein 6-beta-N-acetylglucosaminyltransferase (EC 2.4.1.155). Genes: MGAT5 (A0A671EF56), MGAT5B (A0A671FM91)
  N(4)-{beta-D-GlcNAc-(1->2)-[beta-D-GlcNAc-(1->4)]-alpha-D-Man-(1->3)-[beta-D-GlcNAc-(1->2)-alpha-D-Man-(1->6)]-beta-D-Man-(1->4)-beta-D-GlcNAc-(1->4)-beta-D-GlcNAc}-L-asparaginyl-[protein] + UDP-N-acetyl-alpha-D-glucosamine = N(4)-{beta-D-GlcNAc-(1->2)-[beta-D-GlcNAc-(1->4)]-alpha-D-Man-(1->3)-[beta-D-GlcNAc-(1->2)-[beta-D-GlcNAc-(1->6)]-alpha-D-Man-(1->6)]-beta-D-Man-(1->4)-beta-D-GlcNAc-(1->4)-beta-D-GlcNAc}-L-asparaginyl-[protein] + UDP + H(+) [RHEA:16921]
Member: dolichyl-phosphate-mannose--protein mannosyltransferase (EC 2.4.1.109). Genes: POMT1 (A0A671EUB8)
  a di-trans,poly-cis-dolichyl beta-D-mannosyl phosphate + L-seryl-[protein] = 3-O-(alpha-D-mannosyl)-L-seryl-[protein] + a di-trans,poly-cis-dolichyl phosphate + H(+) [RHEA:17377]
  a di-trans,poly-cis-dolichyl beta-D-mannosyl phosphate + L-threonyl-[protein] = 3-O-(alpha-D-mannosyl)-L-threonyl-[protein] + a di-trans,poly-cis-dolichyl phosphate + H(+) [RHEA:53396]
Member: N-acetyllactosamine synthase (EC 2.4.1.90); beta-N-acetylglucosaminylglycopeptide beta-1,4-galactosyltransferase (EC 2.4.1.38). Genes: B4GALT4 (A0A671DPF9), B4GALT1 (A0A671E799), B4GALT2 (A0A671EKX9)
  N-acetyl-D-glucosamine + UDP-alpha-D-galactose = beta-D-galactosyl-(1->4)-N-acetyl-D-glucosamine + UDP + H(+) [RHEA:17745]
  an N-acetyl-beta-D-glucosaminyl derivative + UDP-alpha-D-galactose = a beta-D-galactosyl-(1->4)-N-acetyl-beta-D-glucosaminyl derivative + UDP + H(+) [RHEA:22932]
  a neolactoside IV(3)-beta-GlcNAc-nLc4Cer + UDP-alpha-D-galactose = a neolactoside nLc6Cer + UDP + H(+) [RHEA:62548]
  a beta-D-glucosylceramide + UDP-alpha-D-galactose = a beta-D-galactosyl-(1->4)-beta-D-glucosyl-(1<->1)-ceramide + UDP + H(+) [RHEA:62552]
Member: N-acetyllactosamine synthase (EC 2.4.1.90); neolactotriaosylceramide beta-1,4-galactosyltransferase (EC 2.4.1.275); beta-N-acetylglucosaminylglycopeptide beta-1,4-galactosyltransferase (EC 2.4.1.38). Genes: B4GALT3 (A0A671EZ21)
  N-acetyl-D-glucosamine + UDP-alpha-D-galactose = beta-D-galactosyl-(1->4)-N-acetyl-D-glucosamine + UDP + H(+) [RHEA:17745]
  a beta-D-GlcNAc-(1->3)-beta-D-Gal-(1->4)-beta-D-Glc-(1<->1)-Cer(d18:1(4E)) + UDP-alpha-D-galactose = a neolactoside nLc4Cer(d18:1(4E)) + UDP + H(+) [RHEA:31499]
  an N-acetyl-beta-D-glucosaminyl derivative + UDP-alpha-D-galactose = a beta-D-galactosyl-(1->4)-N-acetyl-beta-D-glucosaminyl derivative + UDP + H(+) [RHEA:22932]
  a neolactoside IV(3)-beta-GlcNAc-nLc4Cer + UDP-alpha-D-galactose = a neolactoside nLc6Cer + UDP + H(+) [RHEA:62548]
  a beta-D-glucosylceramide + UDP-alpha-D-galactose = a beta-D-galactosyl-(1->4)-beta-D-glucosyl-(1<->1)-ceramide + UDP + H(+) [RHEA:62552]
Member: N-acetylglucosaminyl-proteoglycan 4-beta-glucuronosyltransferase (EC 2.4.1.225). Genes: EXT1 (B2KI85)
  3-O-{alpha-D-GlcNAc-[(1->4)-beta-D-GlcA-(1->4)-alpha-D-GlcNAc](n)-(1->4)-beta-D-GlcA-(1->3)-beta-D-Gal-(1->3)-beta-D-Gal-(1->4)-beta-D-Xyl}-L-seryl-[protein] + UDP-alpha-D-glucuronate = 3-O-{[(1->4)-beta-D-GlcA-(1->4)-alpha-D-GlcNAc](n+1)-(1->4)-beta-D-GlcA-(1->3)-beta-D-Gal-(1->3)-beta-D-Gal-(1->4)-beta-D-Xyl}-L-seryl-[protein] + UDP + H(+) [RHEA:20908]
Member: dolichyl-phosphate beta-D-mannosyltransferase (EC 2.4.1.83). Genes: DPM1 (A0A671F2D4)
  a di-trans,poly-cis-dolichyl phosphate + GDP-alpha-D-mannose = a di-trans,poly-cis-dolichyl beta-D-mannosyl phosphate + GDP [RHEA:21184]
Member: dolichyl-diphosphooligosaccharide--protein glycotransferase (EC 2.4.99.18). Genes: STT3B (A0A671EBW1), STT3A (A0A671EGA2)
  a di-trans,poly-cis-dolichyl diphosphooligosaccharide + L-asparaginyl-[protein] = N(4)-(oligosaccharide-(1->4)-N-acetyl-beta-D-glucosaminyl-(1->4)-N-acetyl-beta-D-glucosaminyl)-L-asparaginyl-[protein] + a di-trans,poly-cis-dolichyl diphosphate + H(+) [RHEA:22980]
Member: galactosylgalactosylxylosylprotein 3-beta-glucuronosyltransferase (EC 2.4.1.135). Genes: B3GAT2 (A0A671EQ81), B3GAT3 (A0A671FD56), B3GAT1 (A0A671FLJ1)
  3-O-(beta-D-galactosyl-(1->3)-beta-D-galactosyl-(1->4)-beta-D-xylosyl)-L-seryl-[protein] + UDP-alpha-D-glucuronate = 3-O-(beta-D-GlcA-(1->3)-beta-D-Gal-(1->3)-beta-D-Gal-(1->4)-beta-D-Xyl)-L-seryl-[protein] + UDP + H(+) [RHEA:24168]
Member: GDP-Man:Man1GlcNAc2-PP-dolichol alpha-1,3-mannosyltransferase (EC 2.4.1.132); GDP-Man:Man2GlcNAc2-PP-dolichol alpha-1,6-mannosyltransferase (EC 2.4.1.257). Genes: ALG2 (A0A671FBK0)
  a beta-D-Man-(1->4)-beta-D-GlcNAc-(1->4)-alpha-D-GlcNAc-diphospho-di-trans,poly-cis-dolichol + GDP-alpha-D-mannose = an alpha-D-Man-(1->3)-beta-D-Man-(1->4)-beta-D-GlcNAc-(1->4)-alpha-D-GlcNAc-diphospho-di-trans,poly-cis-dolichol + GDP + H(+) [RHEA:29515]
  an alpha-D-Man-(1->3)-beta-D-Man-(1->4)-beta-D-GlcNAc-(1->4)-alpha-D-GlcNAc-diphospho-di-trans,poly-cis-dolichol + GDP-alpha-D-mannose = an alpha-D-Man-(1->3)-[alpha-D-Man-(1->6)]-beta-D-Man-(1->4)-beta-D-GlcNAc-(1->4)-alpha-D-GlcNAc-diphospho-di-trans,poly-cis-dolichol + GDP + H(+) [RHEA:29519]
  an alpha-D-Man-(1->6)-beta-D-Man-(1->4)-beta-D-GlcNAc-(1->4)-alpha-D-GlcNAc-diphospho-di-trans,poly-cis-dolichol + GDP-alpha-D-mannose = an alpha-D-Man-(1->3)-[alpha-D-Man-(1->6)]-beta-D-Man-(1->4)-beta-D-GlcNAc-(1->4)-alpha-D-GlcNAc-diphospho-di-trans,poly-cis-dolichol + GDP + H(+) [RHEA:79027]
  a beta-D-Man-(1->4)-beta-D-GlcNAc-(1->4)-alpha-D-GlcNAc-diphospho-di-trans,poly-cis-dolichol + GDP-alpha-D-mannose = an alpha-D-Man-(1->6)-beta-D-Man-(1->4)-beta-D-GlcNAc-(1->4)-alpha-D-GlcNAc-diphospho-di-trans,poly-cis-dolichol + GDP + H(+) [RHEA:79023]
Member: GDP-Man:Man3GlcNAc2-PP-dolichol alpha-1,2-mannosyltransferase (EC 2.4.1.131). Genes: ALG11 (A0A671FUD3)
  an alpha-D-Man-(1->3)-[alpha-D-Man-(1->6)]-beta-D-Man-(1->4)-beta-D-GlcNAc-(1->4)-alpha-D-GlcNAc-diphospho-di-trans,poly-cis-dolichol + 2 GDP-alpha-D-mannose = an alpha-D-Man-(1->2)-alpha-D-Man-(1->2)-alpha-D-Man-(1->3)-[alpha-D-Man-(1->6)]-beta-D-Man-(1->4)-beta-D-GlcNAc-(1->4)-alpha-D-GlcNAc-diphospho-di-trans,poly-cis-dolichol + 2 GDP + 2 H(+) [RHEA:29523]
Member: dolichyl-P-Man:Man5GlcNAc2-PP-dolichol alpha-1,3-mannosyltransferase (EC 2.4.1.258). Genes: ALG3 (A0A671G300)
  an alpha-D-Man-(1->2)-alpha-D-Man-(1->2)-alpha-D-Man-(1->3)-[alpha-D-Man-(1->6)]-beta-D-Man-(1->4)-beta-D-GlcNAc-(1->4)-alpha-D-GlcNAc-diphospho-di-trans,poly-cis-dolichol + a di-trans,poly-cis-dolichyl beta-D-mannosyl phosphate = an alpha-D-Man-(1->2)-alpha-D-Man-(1->2)-alpha-D-Man-(1->3)-[alpha-D-Man-(1->3)-alpha-D-Man-(1->6)]-beta-D-Man-(1->4)-beta-D-GlcNAc-(1->4)-alpha-D-GlcNAc-diphospho-di-trans,poly-cis-dolichol + a di-trans,poly-cis-dolichyl phosphate + H(+) [RHEA:29527]
Member: dolichyl-P-Man:Man7GlcNAc2-PP-dolichol alpha-1,6-mannosyltransferase (EC 2.4.1.260). Genes: ALG12 (A0A671EC44)
  an alpha-D-Man-(1->2)-alpha-D-Man-(1->2)-alpha-D-Man-(1->3)-[alpha-D-Man-(1->2)-alpha-D-Man-(1->3)-alpha-D-Man-(1->6)]-beta-D-Man-(1->4)-beta-D-GlcNAc-(1->4)-alpha-D-GlcNAc-diphospho-di-trans,poly-cis-dolichol + a di-trans,poly-cis-dolichyl beta-D-mannosyl phosphate = an alpha-D-Man-(1->2)-alpha-D-Man-(1->2)-alpha-D-Man-(1->3)-[alpha-D-Man-(1->2)-alpha-D-Man-(1->3)-[alpha-D-Man-(1->6)]-alpha-D-Man-(1->6)]-beta-D-Man-(1->4)-beta-D-GlcNAc-(1->4)-alpha-D-GlcNAc-diphospho-di-trans,poly-cis-dolichol + a di-trans,poly-cis-dolichyl phosphate + H(+) [RHEA:29535]
Member: dolichyl-P-Glc:Man9GlcNAc2-PP-dolichol alpha-1,3-glucosyltransferase (EC 2.4.1.267). Genes: ALG6 (A0A671E3H5)
  an alpha-D-Man-(1->2)-alpha-D-Man-(1->2)-alpha-D-Man-(1->3)-[alpha-D-Man-(1->2)-alpha-D-Man-(1->3)-[alpha-D-Man-(1->2)-alpha-D-Man-(1->6)]-alpha-D-Man-(1->6)]-beta-D-Man-(1->4)-beta-D-GlcNAc-(1->4)-alpha-D-GlcNAc-diphospho-di-trans,poly-cis-dolichol + a di-trans,poly-cis-dolichyl beta-D-glucosyl phosphate = an alpha-D-Glc-(1->3)-alpha-D-Man-(1->2)-alpha-D-Man-(1->2)-alpha-D-Man-(1->3)-[alpha-D-Man-(1->2)-alpha-D-Man-(1->3)-[alpha-D-Man-(1->2)-alpha-D-Man-(1->6)]-alpha-D-Man-(1->6)]-beta-D-Man-(1->4)-beta-D-GlcNAc-(1->4)-alpha-D-GlcNAc-diphospho-di-trans,poly-cis-dolichol + a di-trans,poly-cis-dolichyl phosphate + H(+) [RHEA:30635]
Member: glucosylceramide beta-1,4-galactosyltransferase (EC 2.4.1.274). Genes: B4GALT5 (A0A671FEF4), B4GALT6 (A0A671G5E2)
  a beta-D-glucosyl-(1<->1')-N-acylsphing-4-enine + UDP-alpha-D-galactose = a beta-D-Gal-(1->4)-beta-D-Glc-(1<->1)-Cer(d18:1(4E)) + UDP + H(+) [RHEA:31495]
Member: protein O-mannose beta-1,4-N-acetylglucosaminyltransferase (EC 2.4.1.312). Genes: POMGNT2 (A0A671FB53)
  3-O-(alpha-D-mannosyl)-L-threonyl-[protein] + UDP-N-acetyl-alpha-D-glucosamine = 3-O-(N-acetyl-beta-D-glucosaminyl-(1->4)-alpha-D-mannosyl)-L-threonyl-[protein] + UDP + H(+) [RHEA:37663]
Member. Genes: B4GAT1 (A0A671DQF8)
  3-O-[beta-D-Xyl-(1->4)-Rib-ol-P-Rib-ol-P-3-beta-D-GalNAc-(1->3)-beta-D-GlcNAc-(1->4)-(O-6-P-alpha-D-Man)]-Thr-[protein] + UDP-alpha-D-glucuronate = 3-O-[beta-D-GlcA-(1->3)-beta-D-Xyl-(1->4)-Rib-ol-P-Rib-ol-P-3-beta-D-GalNAc-(1->3)-beta-D-GlcNAc-(1->4)-(O-6-P-alpha-D-Man)]-Thr-[protein] + UDP + H(+) [RHEA:46860]
Member: type 2 galactoside alpha-(1,2)-fucosyltransferase (EC 2.4.1.344); type 1 galactoside alpha-(1,2)-fucosyltransferase (EC 2.4.1.69). Genes: FUT1 (A0A671E9B7)
  a ganglioside GM1 + GDP-beta-L-fucose = a ganglioside Fuc-GM1 + GDP + H(+) [RHEA:48292]
  a ganglioside GA1 + GDP-beta-L-fucose = a ganglioside Fuc-GA1 + GDP + H(+) [RHEA:48320]
  beta-D-galactosyl-(1->3)-N-acetyl-D-galactosamine + GDP-beta-L-fucose = alpha-L-fucosyl-(1->2)-beta-D-galactosyl-(1->3)-N-acetyl-D-galactosamine + GDP + H(+) [RHEA:62964]
  a neolactoside nLc4Cer(d18:1(4E)) + GDP-beta-L-fucose = a neolactoside IV(2)-alpha-Fuc-nLc4Cer(d18:1(4E)) + GDP + H(+) [RHEA:48304]
  a beta-D-galactosyl-(1->4)-N-acetyl-beta-D-glucosaminyl derivative + GDP-beta-L-fucose = an alpha-L-Fuc-(1->2)-beta-D-Gal-(1->4)-beta-D-GlcNAc derivative + GDP + H(+) [RHEA:50668]
  a beta-D-Gal-(1->3)-beta-D-GlcNAc-(1->3)-beta-D-Gal-(1->4)-beta-D-Glc-(1<->1')-Cer(d18:1(4E)) + GDP-beta-L-fucose = alpha-L-fucosyl-(1->2)- beta-D-galactosyl-(1->3)-N-acetyl-beta-D-glucosaminyl-(1->3)-beta-D-galactosyl-(1->4)-beta-D-glucosyl-(1<->1')-N-acylsphing-4-enine + GDP + H(+) [RHEA:32175]
Member: type 1 galactoside alpha-(1,2)-fucosyltransferase (EC 2.4.1.69); type 2 galactoside alpha-(1,2)-fucosyltransferase (EC 2.4.1.344). Genes: FUT2 (A0A671EC98)
  a ganglioside GM1 + GDP-beta-L-fucose = a ganglioside Fuc-GM1 + GDP + H(+) [RHEA:48292]
  beta-D-galactosyl-(1->3)-N-acetyl-D-galactosamine + GDP-beta-L-fucose = alpha-L-fucosyl-(1->2)-beta-D-galactosyl-(1->3)-N-acetyl-D-galactosamine + GDP + H(+) [RHEA:62964]
  a neolactoside nLc4Cer(d18:1(4E)) + GDP-beta-L-fucose = a neolactoside IV(2)-alpha-Fuc-nLc4Cer(d18:1(4E)) + GDP + H(+) [RHEA:48304]
  a beta-D-Gal-(1->3)-beta-D-GlcNAc-(1->3)-beta-D-Gal-(1->4)-beta-D-Glc-(1<->1')-Cer(d18:1(4E)) + GDP-beta-L-fucose = alpha-L-fucosyl-(1->2)- beta-D-galactosyl-(1->3)-N-acetyl-beta-D-glucosaminyl-(1->3)-beta-D-galactosyl-(1->4)-beta-D-glucosyl-(1<->1')-N-acylsphing-4-enine + GDP + H(+) [RHEA:32175]
  a ganglioside GA1 + GDP-beta-L-fucose = a ganglioside Fuc-GA1 + GDP + H(+) [RHEA:48320]
  a beta-D-galactosyl-(1->4)-N-acetyl-beta-D-glucosaminyl derivative + GDP-beta-L-fucose = an alpha-L-Fuc-(1->2)-beta-D-Gal-(1->4)-beta-D-GlcNAc derivative + GDP + H(+) [RHEA:50668]
  a neolactoside nLc4Cer + GDP-beta-L-fucose = a neolactoside IV(2)-alpha-Fuc-nLc4Cer + GDP + H(+) [RHEA:48800]
  a lactoside III(4)-a-Fuc-Lc4Cer + GDP-beta-L-fucose = a lactoside IV(2),III(4)-a-[Fuc]2-Lc4Cer + GDP + H(+) [RHEA:62616]
  a globoside GalGb4Cer (d18:1(4E)) + GDP-beta-L-fucose = a globoside Globo-H (d18:1(4E)) + GDP + H(+) [RHEA:42044]
  Lc4Cer + GDP-beta-L-fucose = alpha-L-fucosyl-(1->2)-beta-D-galactosyl-(1->3)-N-acetyl-beta-D-glucosaminyl-(1->3)-beta-D-galactosyl-(1->4)-beta-D-glucosyl-(1<->1')-ceramide + GDP + H(+) [RHEA:48792]
  a ganglioside GM1 (d18:1(4E)) + GDP-beta-L-fucose = a ganglioside Fuc-GM1 (d18:1(4E)) + GDP + H(+) [RHEA:42040]
  a ganglioside GD1b + GDP-beta-L-fucose = a ganglioside Fuc-GD1b + GDP + H(+) [RHEA:48324]
  a beta-D-galactosyl-(1->3)-N-acetyl-beta-D-glucosaminyl derivative + GDP-beta-L-fucose = an alpha-L-Fuc-(1->2)-beta-D-Gal-(1->3)-beta-D-GlcNAc derivative + GDP + H(+) [RHEA:50664]
Member: polypeptide N-acetylgalactosaminyltransferase (EC 2.4.1.41). Genes: GALNT3 (A0A671E026), GALNT7 (A0A671E5L4), GALNT16 (A0A671E5U8), GALNTL6 (A0A671EAQ5), GALNT14 (A0A671EGV6), GALNT17 (A0A671FA34), GALNT12 (A0A671FC03), GALNT10 (A0A671FD19), GALNT15 (A0A671FD69), GALNT9 (A0A671FHZ3), GALNT6 (A0A671FIP4), GALNT11 (A0A671FWT1), GALNT2 (A0A671GBE8)
  L-threonyl-[protein] + UDP-N-acetyl-alpha-D-galactosamine = a 3-O-[N-acetyl-alpha-D-galactosaminyl]-L-threonyl-[protein] + UDP + H(+) [RHEA:52424]
  L-seryl-[protein] + UDP-N-acetyl-alpha-D-galactosamine = a 3-O-[N-acetyl-alpha-D-galactosaminyl]-L-seryl-[protein] + UDP + H(+) [RHEA:23956]
Member: ditrans,polycis-polyprenyl diphosphate synthase [(2E,6E)-farnesyl diphosphate specific] (EC 2.5.1.87). Genes: NUS1 (A0A671FSZ1)
  n isopentenyl diphosphate + (2E,6E)-farnesyl diphosphate = a di-trans,poly-cis-polyprenyl diphosphate + n diphosphate [RHEA:53008]
Member: dolichyl-phosphate-mannose--protein mannosyltransferase (EC 2.4.1.109). Genes: POMT2 (A0A671FFN2)
  a di-trans,poly-cis-dolichyl beta-D-mannosyl phosphate + L-threonyl-[protein] = 3-O-(alpha-D-mannosyl)-L-threonyl-[protein] + a di-trans,poly-cis-dolichyl phosphate + H(+) [RHEA:53396]
  a di-trans,poly-cis-dolichyl beta-D-mannosyl phosphate + L-seryl-[protein] = 3-O-(alpha-D-mannosyl)-L-seryl-[protein] + a di-trans,poly-cis-dolichyl phosphate + H(+) [RHEA:17377]
Member: D-ribitol-5-phosphate cytidylyltransferase (EC 2.7.7.40). Genes: CRPPA (A0A671FSR1)
  D-ribose 5-phosphate + CTP + H(+) = CDP-D-ribose + diphosphate [RHEA:53872]
  D-ribitol 5-phosphate + CTP + H(+) = CDP-L-ribitol + diphosphate [RHEA:12456]
  D-ribulose 5-phosphate + CTP + H(+) = CDP-D-ribulose + diphosphate [RHEA:53612]
Member: D-ribitol-5-phosphate cytidylyltransferase (EC 2.7.7.40). Genes: CRPPA (A0A671FIS4)
  D-ribose 5-phosphate + CTP + H(+) = CDP-D-ribose + diphosphate [RHEA:53872]
  D-ribulose 5-phosphate + CTP + H(+) = CDP-D-ribulose + diphosphate [RHEA:53612]
  D-ribitol 5-phosphate + CTP + H(+) = CDP-L-ribitol + diphosphate [RHEA:12456]
Member. Genes: POMGNT1 (A0A671DK85)
  3-O-(alpha-D-mannosyl)-L-threonyl-[protein] + UDP-N-acetyl-alpha-D-glucosamine = 3-O-(N-acetyl-beta-D-glucosaminyl-(1->2)-alpha-D-mannosyl)-L-threonyl-[protein] + UDP + H(+) [RHEA:54128]
Member. Genes: FUT7 (A0A671E689)
  an N-acetyl-alpha-neuraminyl-(2->3)-beta-D-galactosyl-(1->4)-N-acetyl-beta-D-glucosaminyl derivative + GDP-beta-L-fucose = an alpha-Neu5Ac-(2->3)-beta-D-Gal-(1->4)-[alpha-L-Fuc-(1->3)]-beta-D-GlcNAc derivative + GDP + H(+) [RHEA:56076]
Member: 4-galactosyl-N-acetylglucosaminide 3-alpha-L-fucosyltransferase (EC 2.4.1.152). Genes: FUT9 (A0A671DQB2)
  an N-acetyl-alpha-neuraminyl-(2->3)-beta-D-galactosyl-(1->4)-N-acetyl-beta-D-glucosaminyl derivative + GDP-beta-L-fucose = an alpha-Neu5Ac-(2->3)-beta-D-Gal-(1->4)-[alpha-L-Fuc-(1->3)]-beta-D-GlcNAc derivative + GDP + H(+) [RHEA:56076]
  a beta-D-galactosyl-(1->4)-N-acetyl-beta-D-glucosaminyl derivative + GDP-beta-L-fucose = a beta-D-galactosyl-(1->4)-[alpha-L-fucosyl-(1->3)]-N-acetyl-beta-D-glucosaminyl derivative + GDP + H(+) [RHEA:14257]
  an alpha-Neu5Ac-(2->3)-beta-D-Gal-(1->4)-beta-D-GlcNAc-(1->3)-beta-D-Gal-(1->4)-beta-D-GlcNAc derivative + GDP-beta-L-fucose = an alpha-Neu5Ac-(2->3)-beta-D-Gal-(1->4)-beta-D-GlcNAc-(1->3)-beta-D-Gal-(1->4)-[alpha-L-Fuc-(1->3)]-beta-D-GlcNAc derivative + GDP + H(+) [RHEA:68044]
  a neolactoside nLc4Cer + GDP-beta-L-fucose = a neolactoside III(3)-alpha-Fuc-nLc4Cer + GDP + H(+) [RHEA:48376]
  beta-D-Gal-(1->4)-beta-D-GlcNAc-(1->3)-beta-D-Gal-(1->4)-D-Glc + GDP-beta-L-fucose = beta-D-Gal-(1->4)-[alpha-L-Fuc-(1->3)]-beta-D-GlcNAc-(1->3)-beta-D-Gal-(1->4)-D-Glc + GDP + H(+) [RHEA:77187]
  an alpha-L-Fuc-(1->2)-beta-D-Gal-(1->4)-beta-D-GlcNAc derivative + GDP-beta-L-fucose = an alpha-L-Fuc-(1->2)-beta-D-Gal-(1->4)-[alpha-L-Fuc-(1->3)]-beta-D-GlcNAc derivative + GDP + H(+) [RHEA:77191]
  alpha-D-galactosyl-(1->3)-beta-D-galactosyl-(1->4)-N-acetyl-beta-D-glucosaminyl-(1->3)-beta-D-galactosyl-(1->4)-beta-D-glucosyl-(1<->1')-ceramide + GDP-beta-L-fucose = a neolactoside IV(3)-alpha-Gal,III(3)-alpha-Fuc-nLc4Cer + GDP + H(+) [RHEA:48380]
  alpha-N-glycoloylneuraminosyl-(2->3)-beta-D-galactosyl-(1->4)-N-acetyl-beta-D-glucosaminyl-(1->3)-beta-D-galactosyl-(1->4)-N-acetyl-beta-D-glucosaminyl-(1->3)-beta-D-galactosyl-(1->4)-beta-D-glucosyl-(1<->1')-ceramide + GDP-beta-L-fucose = alpha-N-glycoloylneuraminosyl-(2->3)-beta-D-galactosyl-(1->4)-N-acetyl-beta-D-glucosaminyl-(1->3)-beta-D-galactosyl-(1->4)-[alpha-L-fucosyl-(1->3)]-N-acetyl-beta-D-glucosaminyl-(1->3)-beta-D-galactosyl-(1->4)-beta-D-glucosyl-(1<->1')-ceramide + GDP + H(+) [RHEA:48388]
Member: 4-galactosyl-N-acetylglucosaminide 3-alpha-L-fucosyltransferase (EC 2.4.1.152). Genes: FUT4 (A0A671G4D5)
  an N-acetyl-alpha-neuraminyl-(2->3)-beta-D-galactosyl-(1->4)-N-acetyl-beta-D-glucosaminyl derivative + GDP-beta-L-fucose = an alpha-Neu5Ac-(2->3)-beta-D-Gal-(1->4)-[alpha-L-Fuc-(1->3)]-beta-D-GlcNAc derivative + GDP + H(+) [RHEA:56076]
  a beta-D-galactosyl-(1->4)-N-acetyl-beta-D-glucosaminyl derivative + GDP-beta-L-fucose = a beta-D-galactosyl-(1->4)-[alpha-L-fucosyl-(1->3)]-N-acetyl-beta-D-glucosaminyl derivative + GDP + H(+) [RHEA:14257]
  an alpha-Neu5Ac-(2->3)-beta-D-Gal-(1->4)-beta-D-GlcNAc-(1->3)-beta-D-Gal-(1->4)-beta-D-GlcNAc derivative + GDP-beta-L-fucose = an alpha-Neu5Ac-(2->3)-beta-D-Gal-(1->4)-beta-D-GlcNAc-(1->3)-beta-D-Gal-(1->4)-[alpha-L-Fuc-(1->3)]-beta-D-GlcNAc derivative + GDP + H(+) [RHEA:68044]
  an alpha-Neu5Ac-(2->3)-beta-D-Gal-(1->4)-beta-D-GlcNAc6S derivative + GDP-beta-L-fucose = an alpha-Neu5Ac-(2->3)-beta-D-Gal-(1->4)-[alpha-L-Fuc-(1->3)]-beta-D-GlcNAc6S derivative + GDP + H(+) [RHEA:62004]
Member. Genes: UGGT2 (A0A671EAF3), UGGT1 (A0A671FPV1)
  N(4)-(alpha-D-Man-(1->2)-alpha-D-Man-(1->2)-alpha-D-Man-(1->3)-[alpha-D-Man-(1->2)-alpha-D-Man-(1->3)-[alpha-D-Man-(1->2)-alpha-D-Man-(1->6)]-alpha-D-Man-(1->6)]-beta-D-Man-(1->4)-beta-D-GlcNAc-(1->4)-beta-D-GlcNAc)-L-asparaginyl-[protein] (N-glucan mannose isomer 9A1,2,3B1,2,3) + UDP-alpha-D-glucose = N(4)-(alpha-D-Glc-(1->3)-alpha-D-Man-(1->2)-alpha-D-Man-(1->2)-alpha-D-Man-(1->3)-[alpha-D-Man-(1->2)-alpha-D-Man-(1->3)-[alpha-D-Man-(1->2)-alpha-D-Man-(1->6)]-alpha-D-Man-(1->6)]-beta-D-Man-(1->4)-beta-D-GlcNAc-(1->4)-beta-D-GlcNAc)-L-asparaginyl-[protein] + UDP + H(+) [RHEA:61304]
Member: EGF-domain serine xylosyltransferase (EC 2.4.2.63); EGF-domain serine glucosyltransferase (EC 2.4.1.376). Genes: POGLUT2 (A0A671EFW4), POGLUT3 (A0A671ELS3)
  L-seryl-[EGF-like domain protein] + UDP-alpha-D-xylose = 3-O-(beta-D-xylosyl)-L-seryl-[EGF-like domain protein] + UDP + H(+) [RHEA:62016]
  L-seryl-[EGF-like domain protein] + UDP-alpha-D-glucose = 3-O-(beta-D-glucosyl)-L-seryl-[EGF-like domain protein] + UDP + H(+) [RHEA:58116]
Member: peptide-O-fucosyltransferase (EC 2.4.1.221). Genes: POFUT1 (A0A671EU26)
  L-seryl-[protein] + GDP-beta-L-fucose = 3-O-(alpha-L-fucosyl)-L-seryl-[protein] + GDP + H(+) [RHEA:63644]
  L-threonyl-[protein] + GDP-beta-L-fucose = 3-O-(alpha-L-fucosyl)-L-threonyl-[protein] + GDP + H(+) [RHEA:70491]
Member: peptide-O-fucosyltransferase (EC 2.4.1.221). Genes: FUT10 (A0A671E1M8), POFUT1 (A0A671F2B0), FUT11 (A0A671FJD2)
  L-threonyl-[protein] + GDP-beta-L-fucose = 3-O-(alpha-L-fucosyl)-L-threonyl-[protein] + GDP + H(+) [RHEA:70491]
  L-seryl-[protein] + GDP-beta-L-fucose = 3-O-(alpha-L-fucosyl)-L-seryl-[protein] + GDP + H(+) [RHEA:63644]
Member: polyprenal reductase (EC 1.3.1.94); 3-oxo-5alpha-steroid 4-dehydrogenase (NADP(+)) (EC 1.3.1.22). Genes: SRD5A3 (A0A671DZ22)
  a di-trans,poly-cis-dolichal + NADP(+) = a di-trans,poly-cis-polyprenal + NADPH + H(+) [RHEA:80727]
  17beta-hydroxy-5alpha-androstan-3-one + NADP(+) = testosterone + NADPH + H(+) [RHEA:50820]
  androst-4-ene-3,17-dione + NADPH + H(+) = 5alpha-androstan-3,17-dione + NADP(+) [RHEA:50816]
  a 3-oxo-5alpha-steroid + NADP(+) = a 3-oxo-Delta(4)-steroid + NADPH + H(+) [RHEA:54384]
Member: polyprenal reductase (EC 1.3.1.94); 3-oxo-5alpha-steroid 4-dehydrogenase (NADP(+)) (EC 1.3.1.22). Genes: SRD5A3 (A0A671E3I8)
  a di-trans,poly-cis-dolichal + NADP(+) = a di-trans,poly-cis-polyprenal + NADPH + H(+) [RHEA:80727]
  a 3-oxo-5alpha-steroid + NADP(+) = a 3-oxo-Delta(4)-steroid + NADPH + H(+) [RHEA:54384]
  17beta-hydroxy-5alpha-androstan-3-one + NADP(+) = testosterone + NADPH + H(+) [RHEA:50820]
  androst-4-ene-3,17-dione + NADPH + H(+) = 5alpha-androstan-3,17-dione + NADP(+) [RHEA:50816]
Other members. Genes: OGT (A0A671DHZ7), DAD1 (A0A671DIN9), GALNT5 (A0A671DJW0), GALNT13 (A0A671DL13), POGLUT1 (A0A671DPP3), GALNT18 (A0A671DTR8), TMTC1 (A0A671DVE3), OSTC (A0A671DW69), TUSC3 (A0A671DYW2), MAGT1 (A0A671E3V1), TMTC4 (A0A671E6Y5), GALNT1 (A0A671ED11), RPN1 (A0A671EFM0), ALG9 (A0A671EXP3), RPN2 (A0A671EYE0), DPM3 (A0A671EZ94), LOC117036164 (A0A671F4Q1), TMTC2 (A0A671FD33), ENSRFEG00010016446.1 (A0A671FGA1), TMTC3 (A0A671FGI7), DDOST (A0A671FRG8), GALNT8 (A0A671FRQ1), GALNT11 (A0A671FWU7), ENSRFEG00010020689.1 (A0A671G0I9), ALG8 (A0A671G1S1)
